Pathway: Fructose and mannose metabolism - Shewanella khirikhana
KEGG pathway skh00051
Organism: Shewanella khirikhana (Prokaryotes > Bacteria > other Gammaproteobacteria > Shewanella)
Derived from the reference map by orthology, which does not show that the pathway is active here.
Class: Metabolism > Carbohydrate metabolism

[Reactions]
D-Mannose 6-phosphate <=> D-Mannose 1-phosphate (R01818, EC 5.4.2.8). Catalysed by phosphomannomutase: pgcA (STH12_00751).
D-Fructose => D-Fructose 6-phosphate. ATP + D-Fructose <=> ADP + D-Fructose 6-phosphate (R00760, EC 2.7.1.4). Catalysed by fructokinase: kdgK (STH12_00092), mak_1 (STH12_00977), mak_2 (STH12_01981).
D-Fructose 1,6-bisphosphate => D-Fructose 6-phosphate. D-Fructose 1,6-bisphosphate + H2O <=> D-Fructose 6-phosphate + Orthophosphate (R00762, EC 3.1.3.11). Catalysed by fructose-1,6-bisphosphatase I: fbp_1 (STH12_00131).
D-Fructose 1,6-bisphosphate <=> D-Glyceraldehyde 3-phosphate. D-Fructose 1,6-bisphosphate <=> Glycerone phosphate + D-Glyceraldehyde 3-phosphate (R01068, EC 4.1.2.13). Catalysed by fructose-bisphosphate aldolase, class II: fda (STH12_02632).
D-Glyceraldehyde 3-phosphate <=> Glycerone phosphate (R01015, EC 5.3.1.1). Catalysed by triosephosphate isomerase (TIM): tpiA (STH12_00489).
D-Fructose 1-phosphate <=> Glycerone phosphate + D-Glyceraldehyde (R02568, EC 4.1.2.13). Catalysed by fructose-bisphosphate aldolase, class II: fda.
D-Mannitol 1-phosphate <=> Mannitol. D-Mannitol 1-phosphate + H2O <=> Mannitol + Orthophosphate (R02167, EC 3.1.3.22). Catalysed by mannitol-1-/sugar-/sorbitol-6-/2-deoxyglucose-6-phosphatase: yniC (STH12_04079).
